L-lysine biosynthesis via DAP pathway in Vibrio cholerae O1 biovar El Tor str. N16961

Class: Amino-acid biosynthesis. Proteins placed by automatic annotation (unreviewed entries).

Sub-pathway: (S)-tetrahydrodipicolinate from L-aspartate
Step 1 of 4: aspartate kinase (EC 2.7.2.4). Genes: VC_0547 (Q9KUH4), VC_0391 (Q9KUW8)
  L-aspartate + ATP = 4-phospho-L-aspartate + ADP [RHEA:23776]
Step 1 of 4: aspartate kinase (EC 2.7.2.4); homoserine dehydrogenase (EC 1.1.1.3). Genes: VC_2364 (Q9KPK3)
  L-aspartate + ATP = 4-phospho-L-aspartate + ADP [RHEA:23776]
  L-homoserine + NAD(+) = L-aspartate 4-semialdehyde + NADH + H(+) [RHEA:15757]
  L-homoserine + NADP(+) = L-aspartate 4-semialdehyde + NADPH + H(+) [RHEA:15761]
Step 1 of 4: aspartate kinase (EC 2.7.2.4); homoserine dehydrogenase (EC 1.1.1.3). Genes: VC_2684 (Q9KNP7)
  L-aspartate + ATP = 4-phospho-L-aspartate + ADP [RHEA:23776]
  L-homoserine + NADP(+) = L-aspartate 4-semialdehyde + NADPH + H(+) [RHEA:15761]
  L-homoserine + NAD(+) = L-aspartate 4-semialdehyde + NADH + H(+) [RHEA:15757]
